Fatty acid biosynthesis - Archangium gephyra
KEGG pathway age00061
Organism: Archangium gephyra (Prokaryotes > Bacteria > Myxococcota > Archangium)
Genes are placed on KEGG's reference pathway by orthology. The organism may not use every step.
Class: Metabolism > Lipid metabolism

Fatty acid biosynthesis, elongation (module M00083, complete in this genome)
(1) Acetyl-[acyl-carrier protein] + Malonyl-[acyl-carrier protein] => Acetoacetyl-[acp]. Acetyl-[acyl-carrier protein] + Malonyl-[acyl-carrier protein] <=> Acetoacetyl-[acp] + CO2 + Acyl-carrier protein (R04355, EC 2.3.1.179, 2.3.1.41). Catalysed by 3-oxoacyl-[acyl-carrier-protein] synthase I: AA314_03188; 3-oxoacyl-[acyl-carrier-protein] synthase II: AA314_04146, AA314_04554, AA314_06710, AA314_07327, AA314_08462, AA314_08495.
(2) Acetoacetyl-[acp] <=> (3R)-3-Hydroxybutanoyl-[acyl-carrier protein]. (3R)-3-Hydroxybutanoyl-[acyl-carrier protein] + NADP+ <=> Acetoacetyl-[acp] + NADPH + H+ (R04533, EC 1.1.1.100). Catalysed by 3-oxoacyl-[acyl-carrier protein] reductase: AA314_00859, AA314_00945, AA314_01338, AA314_02687, AA314_04144, AA314_04323, AA314_04555, AA314_04985, AA314_06106, AA314_06470.
(3) (3R)-3-Hydroxybutanoyl-[acyl-carrier protein] <=> But-2-enoyl-[acyl-carrier protein]. (3R)-3-Hydroxybutanoyl-[acyl-carrier protein] <=> But-2-enoyl-[acyl-carrier protein] + H2O (R04428, EC 4.2.1.59). Catalysed by 3-hydroxyacyl-[acyl-carrier-protein] dehydratase: AA314_04211, AA314_08463.
(4) But-2-enoyl-[acyl-carrier protein] <=> Butyryl-[acp]. Butyryl-[acp] + NADP+ <=> But-2-enoyl-[acyl-carrier protein] + NADPH + H+ (R04430, EC 1.3.1.104). Catalysed by enoyl-[acyl-carrier protein] reductase III: AA314_01964, AA314_07156.
(5) Butyryl-[acp] + Malonyl-[acyl-carrier protein] => 3-Oxohexanoyl-[acp]. Butyryl-[acp] + Malonyl-[acyl-carrier protein] <=> 3-Oxohexanoyl-[acp] + CO2 + Acyl-carrier protein (R04952, EC 2.3.1.179, 2.3.1.41). Catalysed by 3-oxoacyl-[acyl-carrier-protein] synthase I: AA314_03188; 3-oxoacyl-[acyl-carrier-protein] synthase II: AA314_04146, AA314_04554, AA314_06710, AA314_07327, AA314_08462, AA314_08495.
(6) 3-Oxohexanoyl-[acp] <=> (3R)-3-Hydroxyhexanoyl-[acyl-carrier protein]. (3R)-3-Hydroxyhexanoyl-[acyl-carrier protein] + NADP+ <=> 3-Oxohexanoyl-[acp] + NADPH + H+ (R04953, EC 1.1.1.100). Catalysed by 3-oxoacyl-[acyl-carrier protein] reductase: AA314_00859, AA314_00945, AA314_01338, AA314_02687, AA314_04144, AA314_04323, AA314_04555, AA314_04985, AA314_06106, AA314_06470.
(7) (3R)-3-Hydroxyhexanoyl-[acyl-carrier protein] <=> trans-Hex-2-enoyl-[acp]. (3R)-3-Hydroxyhexanoyl-[acyl-carrier protein] <=> trans-Hex-2-enoyl-[acp] + H2O (R04954, EC 4.2.1.59). Catalysed by 3-hydroxyacyl-[acyl-carrier-protein] dehydratase: AA314_04211, AA314_08463.
(8) trans-Hex-2-enoyl-[acp] <=> Hexanoyl-[acp]. Hexanoyl-[acp] + NADP+ <=> trans-Hex-2-enoyl-[acp] + NADPH + H+ (R04956, EC 1.3.1.104). Catalysed by enoyl-[acyl-carrier protein] reductase III: AA314_01964, AA314_07156.
(9) Hexanoyl-[acp] + Malonyl-[acyl-carrier protein] => 3-Oxooctanoyl-[acp]. Hexanoyl-[acp] + Malonyl-[acyl-carrier protein] <=> 3-Oxooctanoyl-[acp] + CO2 + Acyl-carrier protein (R04957, EC 2.3.1.179, 2.3.1.41). Catalysed by 3-oxoacyl-[acyl-carrier-protein] synthase I: AA314_03188; 3-oxoacyl-[acyl-carrier-protein] synthase II: AA314_04146, AA314_04554, AA314_06710, AA314_07327, AA314_08462, AA314_08495.
(10) 3-Oxooctanoyl-[acp] <=> (3R)-3-Hydroxyoctanoyl-[acyl-carrier protein]. (3R)-3-Hydroxyoctanoyl-[acyl-carrier protein] + NADP+ <=> 3-Oxooctanoyl-[acp] + NADPH + H+ (R04536, EC 1.1.1.100). Catalysed by 3-oxoacyl-[acyl-carrier protein] reductase: AA314_00859, AA314_00945, AA314_01338, AA314_02687, AA314_04144, AA314_04323, AA314_04555, AA314_04985, AA314_06106, AA314_06470.
(11) (3R)-3-Hydroxyoctanoyl-[acyl-carrier protein] <=> trans-Oct-2-enoyl-[acp]. (3R)-3-Hydroxyoctanoyl-[acyl-carrier protein] <=> trans-Oct-2-enoyl-[acp] + H2O (R04537, EC 4.2.1.59). Catalysed by 3-hydroxyacyl-[acyl-carrier-protein] dehydratase: AA314_04211, AA314_08463.
(12) trans-Oct-2-enoyl-[acp] <=> Octanoyl-[acp]. Octanoyl-[acp] + NADP+ <=> trans-Oct-2-enoyl-[acp] + NADPH + H+ (R04959, EC 1.3.1.104). Catalysed by enoyl-[acyl-carrier protein] reductase III: AA314_01964, AA314_07156.
(13) Octanoyl-[acp] + Malonyl-[acyl-carrier protein] => 3-Oxodecanoyl-[acp]. Octanoyl-[acp] + Malonyl-[acyl-carrier protein] <=> 3-Oxodecanoyl-[acp] + CO2 + Acyl-carrier protein (R04960, EC 2.3.1.179, 2.3.1.41). Catalysed by 3-oxoacyl-[acyl-carrier-protein] synthase I: AA314_03188; 3-oxoacyl-[acyl-carrier-protein] synthase II: AA314_04146, AA314_04554, AA314_06710, AA314_07327, AA314_08462, AA314_08495.
(14) 3-Oxodecanoyl-[acp] <=> (3R)-3-Hydroxydecanoyl-[acyl-carrier protein]. (3R)-3-Hydroxydecanoyl-[acyl-carrier protein] + NADP+ <=> 3-Oxodecanoyl-[acp] + NADPH (R04534, EC 1.1.1.100). Catalysed by 3-oxoacyl-[acyl-carrier protein] reductase: AA314_00859, AA314_00945, AA314_01338, AA314_02687, AA314_04144, AA314_04323, AA314_04555, AA314_04985, AA314_06106, AA314_06470.
(15) (3R)-3-Hydroxydecanoyl-[acyl-carrier protein] <=> trans-Dec-2-enoyl-[acp]. (3R)-3-Hydroxydecanoyl-[acyl-carrier protein] <=> trans-Dec-2-enoyl-[acp] + H2O (R04535, EC 4.2.1.59). Catalysed by 3-hydroxyacyl-[acyl-carrier-protein] dehydratase: AA314_04211, AA314_08463.
(16) trans-Dec-2-enoyl-[acp] <=> Decanoyl-[acp]. Decanoyl-[acp] + NADP+ <=> trans-Dec-2-enoyl-[acp] + NADPH + H+ (R04962, EC 1.3.1.104). Catalysed by enoyl-[acyl-carrier protein] reductase III: AA314_01964, AA314_07156.
(17) Decanoyl-[acp] + Malonyl-[acyl-carrier protein] => 3-Oxododecanoyl-[acp]. Decanoyl-[acp] + Malonyl-[acyl-carrier protein] <=> 3-Oxododecanoyl-[acp] + CO2 + Acyl-carrier protein (R04963, EC 2.3.1.179, 2.3.1.41). Catalysed by 3-oxoacyl-[acyl-carrier-protein] synthase I: AA314_03188; 3-oxoacyl-[acyl-carrier-protein] synthase II: AA314_04146, AA314_04554, AA314_06710, AA314_07327, AA314_08462, AA314_08495.
(18) 3-Oxododecanoyl-[acp] <=> (3R)-3-Hydroxydodecanoyl-[acyl-carrier protein]. (3R)-3-Hydroxydodecanoyl-[acyl-carrier protein] + NADP+ <=> 3-Oxododecanoyl-[acp] + NADPH + H+ (R04964, EC 1.1.1.100). Catalysed by 3-oxoacyl-[acyl-carrier protein] reductase: AA314_00859, AA314_00945, AA314_01338, AA314_02687, AA314_04144, AA314_04323, AA314_04555, AA314_04985, AA314_06106, AA314_06470.
(19) (3R)-3-Hydroxydodecanoyl-[acyl-carrier protein] <=> trans-Dodec-2-enoyl-[acp]. (3R)-3-Hydroxydodecanoyl-[acyl-carrier protein] <=> trans-Dodec-2-enoyl-[acp] + H2O (R04965, EC 4.2.1.59). Catalysed by 3-hydroxyacyl-[acyl-carrier-protein] dehydratase: AA314_04211, AA314_08463.
(20) trans-Dodec-2-enoyl-[acp] <=> Dodecanoyl-[acyl-carrier protein]. Dodecanoyl-[acyl-carrier protein] + NADP+ <=> trans-Dodec-2-enoyl-[acp] + NADPH + H+ (R04725, EC 1.3.1.104). Catalysed by enoyl-[acyl-carrier protein] reductase III: AA314_01964, AA314_07156.
(21) Dodecanoyl-[acyl-carrier protein] + Malonyl-[acyl-carrier protein] => 3-Oxotetradecanoyl-[acp]. Dodecanoyl-[acyl-carrier protein] + Malonyl-[acyl-carrier protein] <=> 3-Oxotetradecanoyl-[acp] + CO2 + Acyl-carrier protein (R04726, EC 2.3.1.179, 2.3.1.41). Catalysed by 3-oxoacyl-[acyl-carrier-protein] synthase I: AA314_03188; 3-oxoacyl-[acyl-carrier-protein] synthase II: AA314_04146, AA314_04554, AA314_06710, AA314_07327, AA314_08462, AA314_08495.
(22) 3-Oxotetradecanoyl-[acp] <=> (3R)-3-Hydroxytetradecanoyl-[acyl-carrier protein]. (3R)-3-Hydroxytetradecanoyl-[acyl-carrier protein] + NADP+ <=> 3-Oxotetradecanoyl-[acp] + NADPH + H+ (R04566, EC 1.1.1.100). Catalysed by 3-oxoacyl-[acyl-carrier protein] reductase: AA314_00859, AA314_00945, AA314_01338, AA314_02687, AA314_04144, AA314_04323, AA314_04555, AA314_04985, AA314_06106, AA314_06470.
(23) (3R)-3-Hydroxytetradecanoyl-[acyl-carrier protein] <=> trans-Tetradec-2-enoyl-[acp]. (3R)-3-Hydroxytetradecanoyl-[acyl-carrier protein] <=> trans-Tetradec-2-enoyl-[acp] + H2O (R04568, EC 4.2.1.59). Catalysed by 3-hydroxyacyl-[acyl-carrier-protein] dehydratase: AA314_04211, AA314_08463.
(24) trans-Tetradec-2-enoyl-[acp] <=> Tetradecanoyl-[acp]. Tetradecanoyl-[acp] + NADP+ <=> trans-Tetradec-2-enoyl-[acp] + NADPH + H+ (R04967, EC 1.3.1.104). Catalysed by enoyl-[acyl-carrier protein] reductase III: AA314_01964, AA314_07156.
(25) Tetradecanoyl-[acp] + Malonyl-[acyl-carrier protein] => 3-Oxohexadecanoyl-[acp]. Tetradecanoyl-[acp] + Malonyl-[acyl-carrier protein] <=> 3-Oxohexadecanoyl-[acp] + CO2 + Acyl-carrier protein (R04968, EC 2.3.1.179, 2.3.1.41). Catalysed by 3-oxoacyl-[acyl-carrier-protein] synthase I: AA314_03188; 3-oxoacyl-[acyl-carrier-protein] synthase II: AA314_04146, AA314_04554, AA314_06710, AA314_07327, AA314_08462, AA314_08495.
(26) 3-Oxohexadecanoyl-[acp] <=> (3R)-3-Hydroxypalmitoyl-[acyl-carrier protein]. (3R)-3-Hydroxypalmitoyl-[acyl-carrier protein] + NADP+ <=> 3-Oxohexadecanoyl-[acp] + NADPH + H+ (R04543, EC 1.1.1.100). Catalysed by 3-oxoacyl-[acyl-carrier protein] reductase: AA314_00859, AA314_00945, AA314_01338, AA314_02687, AA314_04144, AA314_04323, AA314_04555, AA314_04985, AA314_06106, AA314_06470.
(27) (3R)-3-Hydroxypalmitoyl-[acyl-carrier protein] <=> trans-Hexadec-2-enoyl-[acp]. (3R)-3-Hydroxypalmitoyl-[acyl-carrier protein] <=> trans-Hexadec-2-enoyl-[acp] + H2O (R04544, EC 4.2.1.59). Catalysed by 3-hydroxyacyl-[acyl-carrier-protein] dehydratase: AA314_04211, AA314_08463.
(28) trans-Hexadec-2-enoyl-[acp] <=> Hexadecanoyl-[acp]. Hexadecanoyl-[acp] + NADP+ <=> trans-Hexadec-2-enoyl-[acp] + NADPH + H+ (R04970, EC 1.3.1.104). Catalysed by enoyl-[acyl-carrier protein] reductase III: AA314_01964, AA314_07156.

Fatty acid biosynthesis, initiation (module M00082, complete in this genome)
(1) Acetyl-CoA <=> Malonyl-CoA. ATP + Acetyl-CoA + HCO3- <=> ADP + Orthophosphate + Malonyl-CoA (R00742, EC 6.4.1.2). Catalysed by acetyl-CoA carboxylase, biotin carboxylase subunit: AA314_02324, AA314_07986, AA314_08270; acetyl-CoA carboxylase carboxyl transferase subunit alpha: AA314_05978; acetyl-CoA carboxylase carboxyl transferase subunit beta: AA314_06951; acetyl-CoA carboxylase biotin carboxyl carrier protein: AA314_07985, AA314_08271.
(2) Malonyl-CoA => Malonyl-[acyl-carrier protein]. Malonyl-CoA + Acyl-carrier protein <=> CoA + Malonyl-[acyl-carrier protein] (R01626, EC 2.3.1.39). Catalysed by [acyl-carrier-protein] S-malonyltransferase: AA314_04143.
(3) From the substrate of step 1: Acetyl-CoA => Acetyl-[acyl-carrier protein]. Reaction R01624. No gene is listed for this step.
(4) Acetyl-[acyl-carrier protein] + Malonyl-[acyl-carrier protein] => Acetoacetyl-[acp]. Reaction R04355 (AA314_03188, AA314_04146, AA314_04554, AA314_06710, AA314_07327, AA314_08462, AA314_08495), as in step 1 of module M00083.
- Alternative to steps 3-4: Acetyl-CoA + Malonyl-[acyl-carrier protein] => Acetoacetyl-[acp]. Acetyl-CoA + Malonyl-[acyl-carrier protein] <=> Acetoacetyl-[acp] + CoA + CO2 (R10707, EC 2.3.1.180). Catalysed by 3-oxoacyl-[acyl-carrier-protein] synthase III: AA314_00861, AA314_04142, AA314_05245, AA314_07154, AA314_08648, AA314_09660.

Further reactions
- Hexadecanoic acid => Palmitoyl-CoA. ATP + Hexadecanoic acid + CoA <=> AMP + Palmitoyl-CoA + Diphosphate (R01280, EC 6.2.1.3). Catalysed by long-chain-fatty-acid---CoA ligase: AA314_03054, AA314_05014, AA314_06718, AA314_08460, AA314_09050, AA314_09664.
- Acyl-[acyl-carrier protein] + Malonyl-[acyl-carrier protein] => 3-Oxoacyl-[acyl-carrier protein]. Acyl-[acyl-carrier protein] + Malonyl-[acyl-carrier protein] <=> 3-Oxoacyl-[acyl-carrier protein] + CO2 + Acyl-carrier protein (R02768, EC 2.3.1.179, 2.3.1.41). Catalysed by 3-oxoacyl-[acyl-carrier-protein] synthase I: AA314_03188; 3-oxoacyl-[acyl-carrier-protein] synthase II: AA314_04146, AA314_04554, AA314_06710, AA314_07327, AA314_08462, AA314_08495.
- 3-Oxoacyl-[acyl-carrier protein] <=> (3R)-3-Hydroxyacyl-[acyl-carrier protein]. (3R)-3-Hydroxyacyl-[acyl-carrier protein] + NADP+ <=> 3-Oxoacyl-[acyl-carrier protein] + NADPH + H+ (R02767, EC 1.1.1.100). Catalysed by 3-oxoacyl-[acyl-carrier protein] reductase: AA314_00859, AA314_00945, AA314_01338, AA314_02687, AA314_04144, AA314_04323, AA314_04555, AA314_04985, AA314_06106, AA314_06470.
- (3R)-3-Hydroxyacyl-[acyl-carrier protein] <=> trans-2,3-Dehydroacyl-[acyl-carrier protein]. (3R)-3-Hydroxyacyl-[acyl-carrier protein] <=> trans-2,3-Dehydroacyl-[acyl-carrier protein] + H2O (R10208, EC 4.2.1.59). Catalysed by 3-hydroxyacyl-[acyl-carrier-protein] dehydratase: AA314_04211, AA314_08463.
- trans-2,3-Dehydroacyl-[acyl-carrier protein] <=> Acyl-[acyl-carrier protein]. Acyl-[acyl-carrier protein] + NADP+ <=> trans-2,3-Dehydroacyl-[acyl-carrier protein] + NADPH + H+ (R01404, EC 1.3.1.104). Catalysed by enoyl-[acyl-carrier protein] reductase III: AA314_01964, AA314_07156.
- Hexadecanoyl-[acp] + Malonyl-[acyl-carrier protein] => 3-Oxostearoyl-[acp]. Hexadecanoyl-[acp] + Malonyl-[acyl-carrier protein] <=> 3-Oxostearoyl-[acp] + Acyl-carrier protein + CO2 (R07762, EC 2.3.1.179, 2.3.1.41). Catalysed by 3-oxoacyl-[acyl-carrier-protein] synthase I: AA314_03188; 3-oxoacyl-[acyl-carrier-protein] synthase II: AA314_04146, AA314_04554, AA314_06710, AA314_07327, AA314_08462, AA314_08495.
- 3-Oxostearoyl-[acp] <=> (3R)-3-Hydroxyoctadecanoyl-[acyl-carrier protein]. 3-Oxostearoyl-[acp] + NADPH + H+ <=> (3R)-3-Hydroxyoctadecanoyl-[acyl-carrier protein] + NADP+ (R07763, EC 1.1.1.100). Catalysed by 3-oxoacyl-[acyl-carrier protein] reductase: AA314_00859, AA314_00945, AA314_01338, AA314_02687, AA314_04144, AA314_04323, AA314_04555, AA314_04985, AA314_06106, AA314_06470.
- (3R)-3-Hydroxyoctadecanoyl-[acyl-carrier protein] <=> (2E)-Octadecenoyl-[acp]. (3R)-3-Hydroxyoctadecanoyl-[acyl-carrier protein] <=> (2E)-Octadecenoyl-[acp] + H2O (R07764, EC 2.3.1.-, 4.2.1.-). Catalysed by 3-hydroxyacyl-[acyl-carrier-protein] dehydratase: AA314_04211, AA314_08463.
- Long-chain fatty acid => Long-chain acyl-CoA. ATP + Long-chain fatty acid + CoA <=> AMP + Diphosphate + Long-chain acyl-CoA (R00390, EC 6.2.1.3). Catalysed by long-chain-fatty-acid---CoA ligase: AA314_03054, AA314_05014, AA314_06718, AA314_08460, AA314_09050, AA314_09664.

Other genes on the map
- AA314_04145: Acyl carrier protein [K02078]
- AA314_08466: coronafacic acid synthetase, acyl carrier protein component [K02078]
- AA314_09318: Acyl carrier protein [K02078]

Modules complete in this genome
- beta-Oxidation, acyl-CoA synthesis (M00086)
- Fatty acid biosynthesis, initiation (M00082)
- Fatty acid biosynthesis, elongation (M00083)
